# Lipid metabolism > lipid A biosynthesis > 3-deoxy-D-manno-octulosonic acid (Kdo) transferase (KdtA)

Organism: Hordeum vulgare
Source: MapMan bin assignment (PLAZA 5.0)

Genes assigned to this bin (1):
- Horvu_MOREX_3H01G520000

Identifier: 5.6.6
Parent bin: Lipid metabolism > lipid A biosynthesis
